# Glyoxylate and dicarboxylate metabolism - Marinitoga aeolica
KEGG pathway maeo00630
Organism: Marinitoga aeolica (Prokaryotes > Bacteria > Thermotogota > Marinitoga)
Projected from a reference pathway through KEGG orthologs, so not all of it need apply to this organism.
Only part of this genome's gene assignments is listed here.
Class: Metabolism > Carbohydrate metabolism

Propanoyl-CoA metabolism, propanoyl-CoA => succinyl-CoA (module M00741, partly present)
Step 1: Propanoyl-CoA => (S)-Methylmalonyl-CoA. Reaction R01859.
Step 2: (S)-Methylmalonyl-CoA => (R)-Methylmalonyl-CoA. (R)-Methylmalonyl-CoA <=> (S)-Methylmalonyl-CoA (R02765, EC 5.1.99.1). Catalysed by methylmalonyl-CoA/ethylmalonyl-CoA epimerase: mce (JRV97_02530).
Step 3: (R)-Methylmalonyl-CoA <=> Succinyl-CoA (R00833, EC 5.4.99.2). Catalysed by methylmalonyl-CoA mutase, N-terminal domain: JRV97_02515; methylmalonyl-CoA mutase, C-terminal domain: JRV97_02520.

Further reactions
  Acetyl-CoA => Acetoacetyl-CoA. 2 Acetyl-CoA <=> CoA + Acetoacetyl-CoA (R00238, EC 2.3.1.9). Catalysed by acetyl-CoA C-acetyltransferase: JRV97_01845.
  (R)-3-Hydroxybutanoyl-CoA => Crotonoyl-CoA. (R)-3-Hydroxybutanoyl-CoA <=> Crotonoyl-CoA + H2O (R03027, EC 4.2.1.55). Catalysed by 3-hydroxybutyryl-CoA dehydratase: JRV97_01875.
  (2S)-Ethylmalonyl-CoA <=> (2R)-Ethylmalonyl-CoA (R09979, EC 5.1.99.1). Catalysed by methylmalonyl-CoA/ethylmalonyl-CoA epimerase: mce.
  2-Phosphoglycolate => Glycolate. 2-Phosphoglycolate + H2O <=> Glycolate + Orthophosphate (R01334, EC 3.1.3.18). Catalysed by phosphoglycolate phosphatase: JRV97_05315.
  Glycine => Ammonia. Glycine + Tetrahydrofolate + NAD+ <=> 5,10-Methylenetetrahydrofolate + Ammonia + CO2 + NADH + H+ (R01221, EC 1.4.1.27). Catalysed by glycine cleavage system P protein (glycine dehydrogenase) subunit 1: gcvPA (JRV97_09415); glycine cleavage system P protein (glycine dehydrogenase) subunit 2: gcvPB (JRV97_09420); dihydrolipoyl dehydrogenase: lpdA (JRV97_00050), lpdA (JRV97_08045); glycine cleavage system T protein (aminomethyltransferase): gcvT (JRV97_09405); glycine cleavage system H protein: gcvH (JRV97_08040), gcvH (JRV97_09410).
  Acetyl-CoA + Oxaloacetate <=> Citrate. Citrate + CoA <=> Acetyl-CoA + H2O + Oxaloacetate (R00351, EC 2.3.3.1). Catalysed by citrate synthase: JRV97_00165.

Modules complete in this genome
  Glycine cleavage system (M00621)
